Organism: Haloferax elongans ATCC BAA-1513. Proteins placed by automatic annotation (unreviewed entries).

Sub-pathway: L-tryptophan from chorismate
Step 1 of 5: anthranilate synthase (EC 4.1.3.27). Genes: trpE (C453_15178, M0HH78), C453_05709 (M0HU16)
  chorismate + L-glutamine = anthranilate + pyruvate + L-glutamate + H(+) [RHEA:21732]
Step 2 of 5: anthranilate phosphoribosyltransferase (EC 2.4.2.18). Genes: trpD (C453_15188, M0HD32)
  N-(5-phospho-beta-D-ribosyl)anthranilate + diphosphate = 5-phospho-alpha-D-ribose 1-diphosphate + anthranilate [RHEA:11768]
Step 3 of 5: phosphoribosylanthranilate isomerase (EC 5.3.1.24). Genes: trpF (C453_15183, M0HD58)
  N-(5-phospho-beta-D-ribosyl)anthranilate = 1-(2-carboxyphenylamino)-1-deoxy-D-ribulose 5-phosphate [RHEA:21540]
Step 4 of 5: indole-3-glycerol-phosphate synthase (EC 4.1.1.48). Genes: trpC (C453_06079, M0HSD7)
  1-(2-carboxyphenylamino)-1-deoxy-D-ribulose 5-phosphate + H(+) = (1S,2R)-1-C-(indol-3-yl)glycerol 3-phosphate + CO2 + H2O [RHEA:23476]
Step 5 of 5: tryptophan synthase (EC 4.2.1.20). Genes: trpB (C453_11896, M0HJP5), trpA (C453_06089, M0HQ19), trpB (C453_06084, M0HU84)
  (1S,2R)-1-C-(indol-3-yl)glycerol 3-phosphate + L-serine = D-glyceraldehyde 3-phosphate + L-tryptophan + H2O [RHEA:10532]

Not placed at a step:
Member: isochorismate synthase (EC 5.4.4.2). Genes: C453_09773 (M0HNN1)
  chorismate = isochorismate [RHEA:18985]

Pathway: L-tryptophan biosynthesis (amino-acid biosynthesis) in Haloferax elongans ATCC BAA-1513.
